# Terpenoid backbone biosynthesis - Oscillibacter valericigenes
KEGG pathway ova00900
Organism: Oscillibacter valericigenes (Prokaryotes > Bacteria > Clostridia > Oscillibacter)
Projected from a reference pathway through KEGG orthologs, so not all of it need apply to this organism.
Class: Metabolism > Metabolism of terpenoids and polyketides

Terpenoids, also known as isoprenoids, are a large class of natural products consisting of isoprene (C5) units. There are two biosynthetic pathways, the mevalonate pathway and the non-mevalonate pathway or the MEP/DOXP pathway, for the terpenoid building blocks: isopentenyl diphosphate (IPP) and dimethylallyl diphosphate (DMAPP). The action of prenyltransferases then generates higher-order building blocks: geranyl diphosphate (GPP), farsenyl diphosphate (FPP), and geranylgeranyl diphosphate (GGPP), which are the precursors of monoterpenoids (C10), sesquiterpenoids (C15), and diterpenoids (C20), respectively. Condensation of these building blocks gives rise to the precursors of sterols (C30) and carotenoids (C40). The MEP/DOXP pathway is absent in higher animals and fungi, but in green plants the MEP/DOXP and mevalonate pathways co-exist in separate cellular compartments. The MEP/DOXP pathway, operating in the plastids, is responsible for the formation of essential oil monoterpenes and linalyl acetate, some sesquiterpenes, diterpenes, and carotenoids and phytol. The mevalonate pathway, operating in the cytosol, gives rise to triterpenes, sterols, and most sesquiterpenes.

## C5 isoprenoid biosynthesis, non-mevalonate pathway (module M00096, partly present)
Step 1: D-Glyceraldehyde 3-phosphate + Pyruvate <=> 1-Deoxy-D-xylulose 5-phosphate. Pyruvate + D-Glyceraldehyde 3-phosphate <=> 1-Deoxy-D-xylulose 5-phosphate + CO2 (R05636, EC 2.2.1.7). Catalysed by 1-deoxy-D-xylulose-5-phosphate synthase: dxs (OBV_23610).
Step 2: 1-Deoxy-D-xylulose 5-phosphate => 2-C-Methyl-D-erythritol 4-phosphate. 2-C-Methyl-D-erythritol 4-phosphate + NADP+ <=> 1-Deoxy-D-xylulose 5-phosphate + NADPH + H+ (R05688, EC 1.1.1.267). Catalysed by 1-deoxy-D-xylulose-5-phosphate reductoisomerase: dxr (OBV_19420).
Step 3: 2-C-Methyl-D-erythritol 4-phosphate => 4-(Cytidine 5'-diphospho)-2-C-methyl-D-erythritol. 2-C-Methyl-D-erythritol 4-phosphate + CTP <=> 4-(Cytidine 5'-diphospho)-2-C-methyl-D-erythritol + Diphosphate (R05633, EC 2.7.7.60). Catalysed by 2-C-methyl-D-erythritol 4-phosphate cytidylyltransferase: ispD (OBV_23390).
Step 4: 4-(Cytidine 5'-diphospho)-2-C-methyl-D-erythritol => 2-Phospho-4-(cytidine 5'-diphospho)-2-C-methyl-D-erythritol. 4-(Cytidine 5'-diphospho)-2-C-methyl-D-erythritol + ATP <=> 2-Phospho-4-(cytidine 5'-diphospho)-2-C-methyl-D-erythritol + ADP (R05634, EC 2.7.1.148). Catalysed by 4-diphosphocytidyl-2-C-methyl-D-erythritol kinase: ispE (OBV_27620).
Step 5: 2-Phospho-4-(cytidine 5'-diphospho)-2-C-methyl-D-erythritol => 2-C-Methyl-D-erythritol 2,4-cyclodiphosphate. 2-Phospho-4-(cytidine 5'-diphospho)-2-C-methyl-D-erythritol <=> 2-C-Methyl-D-erythritol 2,4-cyclodiphosphate + CMP (R05637, EC 4.6.1.12). Catalysed by 2-C-methyl-D-erythritol 2,4-cyclodiphosphate synthase: ispF (OBV_23380).
Step 6: 2-C-Methyl-D-erythritol 2,4-cyclodiphosphate => 1-Hydroxy-2-methyl-2-butenyl 4-diphosphate. 2-C-Methyl-D-erythritol 2,4-cyclodiphosphate + 2 Reduced ferredoxin <=> 1-Hydroxy-2-methyl-2-butenyl 4-diphosphate + H2O + 2 Oxidized ferredoxin (R08689, EC 1.17.7.1). Catalysed by (E)-4-hydroxy-3-methylbut-2-enyl-diphosphate synthase: ispG (OBV_19440). Alternatively: 1-Hydroxy-2-methyl-2-butenyl 4-diphosphate + H2O + Oxidized flavodoxin <=> 2-C-Methyl-D-erythritol 2,4-cyclodiphosphate + Reduced flavodoxin (R10859, EC 1.17.7.3). Catalysed by (E)-4-hydroxy-3-methylbut-2-enyl-diphosphate synthase: ispG.
Step 7: 1-Hydroxy-2-methyl-2-butenyl 4-diphosphate => Isopentenyl diphosphate. 1-Hydroxy-2-methyl-2-butenyl 4-diphosphate + 2 Reduced ferredoxin + 2 H+ <=> Isopentenyl diphosphate + 2 Oxidized ferredoxin + H2O (R05884, EC 1.17.7.4). Catalysed by 4-hydroxy-3-methylbut-2-en-1-yl diphosphate reductase: ispH_rpsA (OBV_23430).
Step 8: Isopentenyl diphosphate <=> Dimethylallyl diphosphate. Reaction R01123. No gene is listed for this step.

## C10-C20 isoprenoid biosynthesis, bacteria (module M00364, partly present)
Step 1: Dimethylallyl diphosphate + Isopentenyl diphosphate => Geranyl diphosphate. Dimethylallyl diphosphate + Isopentenyl diphosphate <=> Diphosphate + Geranyl diphosphate (R01658, EC 2.5.1.1). Catalysed by geranylgeranyl diphosphate synthase, type II: OBV_23640.
Step 2: Geranyl diphosphate + Isopentenyl diphosphate => trans,trans-Farnesyl diphosphate. Geranyl diphosphate + Isopentenyl diphosphate <=> Diphosphate + trans,trans-Farnesyl diphosphate (R02003, EC 2.5.1.10). Catalysed by geranylgeranyl diphosphate synthase, type II: OBV_23640.
Step 3: trans,trans-Farnesyl diphosphate + Isopentenyl diphosphate => Geranylgeranyl diphosphate. trans,trans-Farnesyl diphosphate + Isopentenyl diphosphate <=> Diphosphate + Geranylgeranyl diphosphate (R02061, EC 2.5.1.29). Catalysed by geranylgeranyl diphosphate synthase, type II: OBV_23640.

## Further reactions
- Acetyl-CoA <=> Acetoacetyl-CoA. 2 Acetyl-CoA <=> CoA + Acetoacetyl-CoA (R00238, EC 2.3.1.9). Catalysed by acetyl-CoA C-acetyltransferase: OBV_02900, OBV_24170, OBV_40710.
- trans-Anhydromevalonate 5-phosphate => Isopentenyl phosphate. trans-Anhydromevalonate 5-phosphate <=> Isopentenyl phosphate + CO2 (R12895, EC 4.1.1.126). Catalysed by flavin prenyltransferase: OBV_23080.
- 1-Hydroxy-2-methyl-2-butenyl 4-diphosphate => Dimethylallyl diphosphate. Dimethylallyl diphosphate + 2 Oxidized ferredoxin + H2O <=> 1-Hydroxy-2-methyl-2-butenyl 4-diphosphate + 2 Reduced ferredoxin + 2 H+ (R08210, EC 1.17.7.4). Catalysed by 4-hydroxy-3-methylbut-2-en-1-yl diphosphate reductase: ispH_rpsA.
- trans,trans-Farnesyl diphosphate => di-trans,poly-cis-Undecaprenyl diphosphate. trans,trans-Farnesyl diphosphate + 8 Isopentenyl diphosphate <=> di-trans,poly-cis-Undecaprenyl diphosphate + 8 Diphosphate (R06447, EC 2.5.1.31). Catalysed by undecaprenyl diphosphate synthase: uppS (OBV_19400), uppS (OBV_24600).

## Compounds on the reference map, across all species
Pyruvate; Acetyl-CoA; D-Glyceraldehyde 3-phosphate; Isopentenyl diphosphate; Dimethylallyl diphosphate; Acetoacetyl-CoA; Geranyl diphosphate; Geranylgeranyl diphosphate; (S)-3-Hydroxy-3-methylglutaryl-CoA; (R)-Mevalonate; trans,trans-Farnesyl diphosphate; (R)-5-Phosphomevalonate; (2E,6E)-Farnesol; (R)-5-Diphosphomevalonate; all-trans-Hexaprenyl diphosphate; cis-1,4-Polyisoprene; 2-trans,6-trans-Farnesal; all-trans-Nonaprenyl diphosphate; all-trans-Octaprenyl diphosphate; all-trans-Heptaprenyl diphosphate; Protein C-terminal S-farnesyl-L-cysteine; di-trans,poly-cis-Undecaprenyl diphosphate; Protein C-terminal S-farnesyl-L-cysteine methyl ester; Phytyl diphosphate; ditrans,polycis-Polyprenyl diphosphate; Polyprenol; 2-C-Methyl-D-erythritol 4-phosphate; 4-(Cytidine 5'-diphospho)-2-C-methyl-D-erythritol; 2-Phospho-4-(cytidine 5'-diphospho)-2-C-methyl-D-erythritol; 1-Deoxy-D-xylulose 5-phosphate; 2-C-Methyl-D-erythritol 2,4-cyclodiphosphate; 1-Hydroxy-2-methyl-2-butenyl 4-diphosphate; Isoprene; 2-cis,6-trans-Farnesyl diphosphate; all-trans-Decaprenyl diphosphate; trans,octacis-Decaprenyl diphosphate; Farnesylcysteine; 2-cis,6-cis-Farnesyl diphosphate; tritrans,heptacis-Undecaprenyl diphosphate; trans,polycis-Polyprenyl diphosphate; S-Farnesyl protein; trans,trans-Farnesyl phosphate; Isopentenyl phosphate; (R)-Mevalonate 3-phosphate; (R)-Mevalonate 3,5-bisphosphate; trans-Anhydromevalonate 5-phosphate

## Related pathways
- Glycolysis / Gluconeogenesis; Cysteine and methionine metabolism
